Pyrimidine degradation in Rhodococcus jostii RHA1

Genome GCF_000014565.1 (Actinomycetota); 7 of 7 orthologous groups present.

- SsuD, Pyrimidine monooxygenase RutA (COG2141; EC 1.14.99.46): RHA1_RS01005 (WP_011593502.1, 308 aa), RHA1_RS01365 (WP_011593559.1, 454 aa), RHA1_RS01585 (WP_011593597.1, 360 aa), RHA1_RS01940 (WP_011593665.1, 407 aa), RHA1_RS01980 (WP_011593673.1, 345 aa), RHA1_RS02560 (WP_011593784.1, 357 aa), RHA1_RS02880 (WP_011593849.1, 354 aa), RHA1_RS03000 (WP_011593872.1, 290 aa), RHA1_RS06245 (WP_011594359.1, 321 aa), RHA1_RS07990 (WP_237726853.1, 405 aa), RHA1_RS08285 (WP_011594647.1, 302 aa), RHA1_RS08420 (WP_011594668.1, 299 aa), RHA1_RS08435 (WP_011594671.1, 308 aa), RHA1_RS08455 (WP_011594675.1, 424 aa), RHA1_RS08555 (WP_011594695.1, 463 aa), RHA1_RS08575 (WP_011594699.1, 356 aa), RHA1_RS09485 (WP_009474646.1, 365 aa), RHA1_RS10755 (WP_011595003.1, 335 aa), RHA1_RS10815 (WP_009474882.1, 380 aa), RHA1_RS10820 (WP_011595012.1, 304 aa), RHA1_RS10830 (WP_011595014.1, 454 aa), RHA1_RS10835 (WP_009474886.1, 378 aa), RHA1_RS10860 (WP_011595019.1, 464 aa), RHA1_RS10865 (WP_011595020.1, 352 aa), RHA1_RS10870 (WP_011595021.1, 353 aa), RHA1_RS11035 (WP_011595049.1, 346 aa), RHA1_RS11810 (WP_011595152.1, 389 aa), RHA1_RS11830 (WP_011595156.1, 371 aa), RHA1_RS11925 (WP_011595174.1, 284 aa), RHA1_RS12200 (WP_011595221.1, 327 aa), RHA1_RS12205 (WP_009475182.1, 334 aa), RHA1_RS12795 (WP_011595323.1, 452 aa), RHA1_RS12940 (WP_011595351.1, 342 aa), RHA1_RS13420 (WP_011595455.1, 281 aa), RHA1_RS13590 (WP_011595490.1, 324 aa), RHA1_RS14045 (WP_011595563.1, 471 aa), RHA1_RS15015 (WP_011595749.1, 304 aa), RHA1_RS16795 (WP_005264455.1, 264 aa), RHA1_RS19525 (WP_011596535.1, 309 aa), RHA1_RS19750 (WP_009477140.1, 329 aa), RHA1_RS20600 (WP_011596694.1, 336 aa), RHA1_RS22255 (WP_011596938.1, 294 aa), RHA1_RS22715 (WP_009477723.1, 287 aa), RHA1_RS22850 (WP_011597029.1, 287 aa), RHA1_RS22870 (WP_011597031.1, 345 aa), RHA1_RS23945 (WP_011597191.1, 431 aa), RHA1_RS24170 (WP_005561798.1, 447 aa), RHA1_RS24180 (WP_011597231.1, 329 aa), RHA1_RS24225 (WP_009478005.1, 453 aa), RHA1_RS26390 (WP_011597595.1, 388 aa), RHA1_RS26420 (WP_011597602.1, 371 aa), RHA1_RS26980 (WP_011597707.1, 451 aa), RHA1_RS28285 (WP_011597903.1, 298 aa), RHA1_RS28430 (WP_011597927.1, 295 aa), RHA1_RS32035 (WP_011598403.1, 290 aa), RHA1_RS34435 (WP_011598783.1, 367 aa), RHA1_RS34440 (WP_011598784.1, 384 aa), RHA1_RS38660 (WP_011599384.1, 366 aa), RHA1_RS40465 (WP_011599805.1, 389 aa), RHA1_RS41405 (WP_011600002.1, 283 aa), RHA1_RS42165 (WP_011600135.1, 338 aa), RHA1_RS43045 (WP_050787696.1, 387 aa), RHA1_RS43115 (WP_011600337.1, 335 aa), RHA1_RS43560 (WP_011600438.1, 296 aa), RHA1_RS43570 (WP_011600440.1, 337 aa), RHA1_RS45065 (WP_011599684.1, 397 aa), RHA1_RS45595 (WP_237726836.1, 216 aa)
- PncA, Ureidoacrylate amidohydrolase (COG1335; EC 3.5.1.110): RHA1_RS02565 (WP_016880934.1, 206 aa), RHA1_RS07000 (WP_011594455.1, 210 aa), RHA1_RS10150 (WP_011594920.1, 221 aa), RHA1_RS36425 (WP_011599104.1, 221 aa), RHA1_RS42700 (WP_011600249.1, 212 aa), RHA1_RS44600 (WP_237726915.1, 190 aa)
- RidA, Enamine deaminase RidA (COG0251; EC 3.5.99.10): RHA1_RS03810 (WP_011594042.1, 127 aa), RHA1_RS06405 (WP_011594380.1, 136 aa), RHA1_RS08635 (WP_009474472.1, 137 aa), RHA1_RS09820 (WP_011594881.1, 224 aa), RHA1_RS12015 (WP_011595190.1, 134 aa), RHA1_RS19370 (WP_009477076.1, 121 aa), RHA1_RS19520 (WP_009477094.1, 159 aa), RHA1_RS21010 (WP_009477371.1, 158 aa), RHA1_RS21305 (WP_011596799.1, 146 aa), RHA1_RS25925 (WP_005570157.1, 133 aa), RHA1_RS34750 (WP_041812251.1, 132 aa), RHA1_RS38535 (WP_007299727.1, 134 aa), RHA1_RS42740 (WP_041813651.1, 160 aa), RHA1_RS47705 (WP_011599612.1, 138 aa)
- NfnB, Malonic semialdehyde reductase (COG0778; EC 1.1.1.298): RHA1_RS02595 (WP_011593790.1, 203 aa), RHA1_RS03795 (WP_016880724.1, 282 aa), RHA1_RS13975 (WP_011595551.1, 203 aa), RHA1_RS28505 (WP_011597941.1, 235 aa), RHA1_RS30855 (WP_011598255.1, 454 aa), RHA1_RS31415 (WP_011598328.1, 219 aa)
- YdfG, 3-hydroxy acid dehydrogenase (COG4221; 1.1.1.298;EC 1.1.1.381): RHA1_RS07315 (WP_011594489.1, 272 aa), RHA1_RS10175 (WP_009474762.1, 248 aa), RHA1_RS11435 (WP_009475010.1, 269 aa), RHA1_RS13135 (WP_011595398.1, 272 aa), RHA1_RS15955 (WP_011595942.1, 255 aa), RHA1_RS17460 (WP_011596213.1, 222 aa), RHA1_RS22790 (WP_011597019.1, 260 aa), RHA1_RS23405 (WP_009477861.1, 256 aa), RHA1_RS34730 (WP_011598840.1, 323 aa)
- RutF, NADH-flavin reductase (COG1853; EC 1.5.1.42): RHA1_RS01905 (WP_011593658.1, 178 aa), RHA1_RS02610 (WP_011593793.1, 165 aa), RHA1_RS08050 (WP_011594599.1, 175 aa), RHA1_RS08505 (WP_011594686.1, 166 aa), RHA1_RS08645 (WP_009474474.1, 206 aa), RHA1_RS09730 (WP_011594870.1, 198 aa), RHA1_RS11625 (WP_009475042.1, 186 aa), RHA1_RS12145 (WP_009475170.1, 172 aa), RHA1_RS12290 (WP_011595237.1, 190 aa), RHA1_RS13870 (WP_011595536.1, 197 aa), RHA1_RS18680 (WP_011596398.1, 174 aa), RHA1_RS18780 (WP_011596415.1, 176 aa), RHA1_RS21375 (WP_009477462.1, 210 aa), RHA1_RS22140 (WP_005244804.1, 195 aa), RHA1_RS26355 (WP_016883624.1, 193 aa), RHA1_RS28295 (WP_011597905.1, 178 aa), RHA1_RS35955 (WP_011599018.1, 189 aa), RHA1_RS40130 (WP_011599732.1, 181 aa), RHA1_RS40320 (WP_011599775.1, 173 aa), RHA1_RS40475 (WP_011599807.1, 181 aa), RHA1_RS43050 (WP_011600322.1, 164 aa), RHA1_RS44240 (WP_011600584.1, 172 aa), RHA1_RS47850 (WP_011599683.1, 170 aa)
- UraA, Xanthine/uracil permease (COG2233): RHA1_RS07630 (WP_011594533.1, 477 aa), RHA1_RS16960 (WP_029539762.1, 475 aa), RHA1_RS22005 (WP_011596900.1, 460 aa), RHA1_RS33165 (WP_009480041.1, 442 aa)
